Organism: Thermoanaerobacterium aotearoense SCUT27. Proteins placed by automatic annotation (unreviewed entries).

Sub-pathway: AMP from ADP
Step 1 of 1: adenylate kinase (EC 2.7.4.3). Genes: adk (V518_0843, W9EH05)
  AMP + ATP = 2 ADP [RHEA:12973]

Sub-pathway: AMP from adenine
Step 1 of 1: adenine phosphoribosyltransferase (EC 2.4.2.7). Genes: apt (V518_1382, W9EEW5)
  AMP + diphosphate = 5-phospho-alpha-D-ribose 1-diphosphate + adenine [RHEA:16609]

Pathway: AMP biosynthesis via salvage pathway (purine metabolism) in Thermoanaerobacterium aotearoense SCUT27.
